Organism: Crotalus horridus. Proteins placed by automatic annotation (unreviewed entries).

Sub-pathway: deamido-NAD(+) from nicotinate D-ribonucleotide
Step 1 of 1: nicotinate-nucleotide adenylyltransferase (EC 2.7.7.18); nicotinamide-nucleotide adenylyltransferase (EC 2.7.7.1). Genes: T1DJZ9
  nicotinate beta-D-ribonucleotide + ATP + H(+) = deamido-NAD(+) + diphosphate [RHEA:22860]
  beta-nicotinamide D-ribonucleotide + ATP + H(+) = diphosphate + NAD(+) [RHEA:21360]

Sub-pathway: nicotinamide D-ribonucleotide from 5-phospho-alpha-D-ribose 1-diphosphate and nicotinamide
Step 1 of 1: nicotinamide phosphoribosyltransferase (EC 2.4.2.12). Genes: T1E5H1
  beta-nicotinamide D-ribonucleotide + diphosphate = 5-phospho-alpha-D-ribose 1-diphosphate + nicotinamide + H(+) [RHEA:16149]

Sub-pathway: quinolinate from L-kynurenine
Step 2 of 3: kynureninase (EC 3.7.1.3). Genes: KYNU (T1DB26)
  3-hydroxy-L-kynurenine + H2O = 3-hydroxyanthranilate + L-alanine + H(+) [RHEA:25143]
  L-kynurenine + H2O = anthranilate + L-alanine + H(+) [RHEA:16813]

Pathway: NAD(+) biosynthesis (cofactor biosynthesis) in Crotalus horridus.
